Guanine degradation in Marinomonas communis

Class: Purine metabolism. Proteins placed by automatic annotation (unreviewed entries).

Sub-pathway: xanthine from guanine
Step 1 of 1: guanine deaminase (EC 3.5.4.3). Genes: C8D85_0855 (A0A4R6XBL4)
  guanine + H2O + H(+) = xanthine + NH4(+) [RHEA:14665]
